UMP biosynthesis via de novo pathway in Flavobacterium cheongpyeongense

Class: Pyrimidine metabolism. Proteins placed by automatic annotation (unreviewed entries).

Sub-pathway: (S)-dihydroorotate from bicarbonate
Step 1 of 3: carbamoyl-phosphate synthase (glutamine-hydrolyzing) (EC 6.3.5.5); glutaminase (EC 3.5.1.2). Genes: carA (DMB65_05230, A0A2V4BW85)
  hydrogencarbonate + L-glutamine + 2 ATP + H2O = carbamoyl phosphate + L-glutamate + 2 ADP + phosphate + 2 H(+) [RHEA:18633]
  L-glutamine + H2O = L-glutamate + NH4(+) [RHEA:15889]
Step 2 of 3: aspartate carbamoyltransferase (EC 2.1.3.2). Genes: pyrB (DMB65_16115, A0A2V4BP93)
  carbamoyl phosphate + L-aspartate = N-carbamoyl-L-aspartate + phosphate + H(+) [RHEA:20013]

Sub-pathway: orotate from (S)-dihydroorotate (quinone route)
Step 1 of 1: dihydroorotate dehydrogenase (quinone) (EC 1.3.5.2). Genes: pyrD (DMB65_20270, A0A2V4BYE3)
  (S)-dihydroorotate + a quinone = orotate + a quinol [RHEA:30187]

Sub-pathway: UMP from orotate
Step 1 of 2: orotate phosphoribosyltransferase (EC 2.4.2.10). Genes: pyrE (DMB65_08145, A0A2V4BU31)
  orotidine 5'-phosphate + diphosphate = orotate + 5-phospho-alpha-D-ribose 1-diphosphate [RHEA:10380]
Step 2 of 2: orotidine-5'-phosphate decarboxylase (EC 4.1.1.23). Genes: pyrF (DMB65_03590, A0A2V4C7Z0)
  orotidine 5'-phosphate + H(+) = UMP + CO2 [RHEA:11596]
